# Styrene degradation - Neisseria elongata
KEGG pathway nel00643
Organism: Neisseria elongata (Prokaryotes > Bacteria > Betaproteobacteria > Neisseria)
Projected from a reference pathway through KEGG orthologs, so not all of it need apply to this organism.
Class: Metabolism > Xenobiotics biodegradation and metabolism

Reactions:
- Acrylamide => Acrylic acid. Acrylic acid + Ammonia <=> Acrylamide + H2O (R05551, EC 3.5.1.4). Catalysed by amidase: NELON_09105.
- 2-Phenylacetamide => Phenylacetic acid. 2-Phenylacetamide + H2O <=> Phenylacetic acid + Ammonia (R02540, EC 3.5.1.4). Catalysed by amidase: NELON_09105.
